Glycine biosynthesis in Xylanimonas ulmi

Class: Amino-acid biosynthesis. Proteins placed by automatic annotation (unreviewed entries).

Sub-pathway: glycine from L-serine
Step 1 of 1: glycine hydroxymethyltransferase (EC 2.1.2.1). Genes: glyA (EV386_3622, A0A4Q7MAJ6)
  (6R)-5,10-methylene-5,6,7,8-tetrahydrofolate + glycine + H2O = (6S)-5,6,7,8-tetrahydrofolate + L-serine [RHEA:15481]
